Fatty Acid Metabolism in Ferrimonas senticii DSM 18821
Subsystem of EMBL GEMs Ferrimonas senticii DSM 18821, a genome-scale metabolic model of Ferrimonas senticii DSM 18821. It holds 6 reactions and 5 genes.
The model file names no subsystems; reactions are grouped by the subsystem or pathway that their identifiers have in BiGG, VMH, KEGG or MetaCyc, so a group may be only a fragment of its pathway.

- H+ + NADPH + O2 + Palmitoyl-CoA (n-C16:0CoA) → 2 H2O + Hexadecenoyl-CoA (n-C16:1CoA) + NADP+ in the cytosol. Palmitoyl CoA desaturase  n C160CoA   n C161CoA (EC 1.14.19.1), encoded by WP_028116512.1.
- H+ + NADPH + O2 + Stearoyl-CoA (n-C18:0CoA) → 2 H2O + NADP+ + Octadecenoyl-CoA (n-C18:1CoA) in the cytosol. Stearoyl CoA desaturase  n C180CoA   n C181CoA (EC 1.14.19.1), encoded by WP_028116512.1.
- ATP + 7 CoA + 6 FAD + 6 H2O + 6 NAD+ + Tetradecanoate (n-C14:0) → 7 Acetyl-CoA + AMP + 6 FADH2 + 6 H+ + 6 NADH + Diphosphate in the cytosol. Fatty acid oxidation (tetradecanoate), encoded by WP_028115192.1 and WP_028116953.1 and WP_028116954.1 and WP_035387233.1.
- ATP + 8 CoA + 7 FAD + 7 H2O + Hexadecanoate (n-C16:0) + 7 NAD+ → 8 Acetyl-CoA + AMP + 7 FADH2 + 7 H+ + 7 NADH + Diphosphate in the cytosol. Fatty acid oxidation (n-C16:0), encoded by WP_028115192.1 and WP_028116953.1 and WP_028116954.1 and WP_035387233.1.
- ATP + 9 CoA + 8 FAD + 8 H2O + 8 NAD+ + Octadecanoate (n-C18:0) → 9 Acetyl-CoA + AMP + 8 FADH2 + 8 H+ + 8 NADH + Diphosphate in the cytosol. Fatty acid oxidation (octadecanoate), encoded by WP_028115192.1 and WP_028116953.1 and WP_028116954.1 and WP_035387233.1.
- H2O + Phosphatidyl 1D myo inositol → 1,2-Diacyl-sn-glycerol (dihexadecanoyl, n-C16:0) + H+ + 1D-myo-Inositol 1-phosphate in the cytosol. PLCD, no gene assigned.